UMP biosynthesis via salvage pathway in Limosilactobacillus gastricus DSM 16045

Class: Pyrimidine metabolism. Proteins placed by automatic annotation (unreviewed entries).

Sub-pathway: UMP from uracil
Step 1 of 1: uracil phosphoribosyltransferase (EC 2.4.2.9). Genes: upp (FC60_GL000747, A0A0R1VKF5)
  UMP + diphosphate = 5-phospho-alpha-D-ribose 1-diphosphate + uracil [RHEA:13017]

Sub-pathway: UMP from uridine
Step 1 of 1: uridine/cytidine kinase (EC 2.7.1.48). Genes: udk (FC60_GL001738, A0A0R1VG03)
  uridine + ATP = UMP + ADP + H(+) [RHEA:16825]
  cytidine + ATP = CMP + ADP + H(+) [RHEA:24674]
